Acetoin degradation in Gordonia asplenii

Class: Ketone degradation. Proteins placed by automatic annotation (unreviewed entries).

Other members. Genes: HH308_01730 (A0A848KNX0)
